L-tryptophan biosynthesis in Deinococcus cavernae

Class: Amino-acid biosynthesis. Proteins placed by automatic annotation (unreviewed entries).

Sub-pathway: L-tryptophan from chorismate
Step 1 of 5: anthranilate synthase (EC 4.1.3.27). Genes: trpE (D3875_05385, A0A418V4Y0)
  chorismate + L-glutamine = anthranilate + pyruvate + L-glutamate + H(+) [RHEA:21732]
Step 2 of 5: anthranilate phosphoribosyltransferase (EC 2.4.2.18). Genes: trpD (D3875_05375, A0A418V4Z8)
  N-(5-phospho-beta-D-ribosyl)anthranilate + diphosphate = 5-phospho-alpha-D-ribose 1-diphosphate + anthranilate [RHEA:11768]
Step 3 of 5: phosphoribosylanthranilate isomerase (EC 5.3.1.24). Genes: trpF (D3875_12090, A0A418V7V2)
  N-(5-phospho-beta-D-ribosyl)anthranilate = 1-(2-carboxyphenylamino)-1-deoxy-D-ribulose 5-phosphate [RHEA:21540]
Step 4 of 5: indole-3-glycerol-phosphate synthase (EC 4.1.1.48). Genes: trpC (D3875_19450, A0A418VBD0)
  1-(2-carboxyphenylamino)-1-deoxy-D-ribulose 5-phosphate + H(+) = (1S,2R)-1-C-(indol-3-yl)glycerol 3-phosphate + CO2 + H2O [RHEA:23476]
Step 5 of 5: tryptophan synthase (EC 4.2.1.20). Genes: trpA (D3875_07365, A0A418V5M6), trpB (D3875_07370, A0A418V5R5)
  (1S,2R)-1-C-(indol-3-yl)glycerol 3-phosphate + L-serine = D-glyceraldehyde 3-phosphate + L-tryptophan + H2O [RHEA:10532]
